MapMan bin: Protein translocation > plasmodesmata intercellular trafficking > regulatory protein (SIEL)
Species: Oryza alta
Database: MapMan bin assignment (PLAZA 5.0)
Identifier: 23.6.1
Parent bin: Protein translocation > plasmodesmata intercellular trafficking

Genes assigned to this bin (2):
- GWHGAZTO001838
- GWHGAZTO023410
